Dioxin degradation - Corynebacterium ammoniagenes
KEGG pathway camg00621
Organism: Corynebacterium ammoniagenes (Prokaryotes > Bacteria > Actinomycetota > Corynebacterium)
The steps and any description are KEGG's general ones. This genome's genes are matched to them by orthology.
Class: Metabolism > Xenobiotics biodegradation and metabolism

## Reactions
  2-Hydroxy-2,4-pentadienoate => 4-Hydroxy-2-oxopentanoate. 2-Hydroxy-2,4-pentadienoate + H2O <=> 4-Hydroxy-2-oxopentanoate (R02601, EC 4.2.1.80). Catalysed by 2-keto-4-pentenoate hydratase: CAMM_02605.
  4-Hydroxy-2-oxopentanoate => Pyruvate + Acetaldehyde. Acetaldehyde + Pyruvate <=> 4-Hydroxy-2-oxopentanoate (R00750, EC 4.1.3.39). Catalysed by 4-hydroxy 2-oxovalerate aldolase: CAMM_02595.
  Acetaldehyde => Acetyl-CoA. Acetaldehyde + CoA + NAD+ <=> Acetyl-CoA + NADH + H+ (R00228, EC 1.2.1.10). Catalysed by acetaldehyde dehydrogenase: CAMM_02600.
